Purine salvage in Heliomicrobium modesticaldum Ice1 ATCC 51547

Genome GCF_000019165.1 (Clostridia); 3 of 5 orthologous groups present.

- XapA, Purine nucleoside phosphorylase (COG0005; EC 2.4.2.1): HM1_RS00445 (WP_236995027.1, 292 aa), HM1_RS09845 (WP_012283232.1, 265 aa)
  (1) a purine D-ribonucleoside + phosphate = a purine nucleobase + alpha-D-ribose 1-phosphate. (2) a purine 2'-deoxy-D-ribonucleoside + phosphate = a purine nucleobase + 2-deoxy-alpha-D-ribose 1-phosphate
- Apt, Adenine/guanine phosphoribosyltransferases (COG0503; EC 2.4.2.7): HM1_RS06625 (WP_012282539.1, 188 aa)
  AMP + diphosphate = 5-phospho-alpha-D-ribose 1-diphosphate + adenine
- HptA, Hypoxanthine-guanine phosphoribosyltransferase (COG0634; EC 2.4.2.8): HM1_RS00255 (WP_012281232.1, 179 aa)
  IMP + diphosphate = hypoxanthine + 5-phospho-alpha-D-ribose 1-diphosphate
Not found in this genome: DeoD (COG0813), Hpt1 (COG2236)
